Gluconeogenesis in Kluyveromyces marxianus
Subsystem of ecModel_batch_improved (Yeast-Species-GEMs, ec_Kluyveromyces_marxianus_GEM), a genome-scale metabolic model of Kluyveromyces marxianus. It holds 117 reactions and 43 genes.

reaction | equation | compartment | EC | gene rule | PMID
3-methyl-2-oxobutanoate decarboxylase | 3-methyl-2-oxobutanoate + H+ => CO2 + isobutyraldehyde | cytoplasm | 4.1.1.-, 4.1.1.1, 4.1.1.43, 4.1.1.74 | W0TEZ4_KLUMD | -
aldehyde dehydrogenase (isobutyl alcohol, NADP) | H+ + isobutyraldehyde + NADPH => isobutanol + NADP(+) | cytoplasm | 1.1.1.2 | W0TGY9_KLUMD | -
aldehyde dehydrogenase (acetaldehyde, NADP) | acetaldehyde + H2O + NADP(+) => acetate + 2 H+ + NADPH | cytoplasm | 1.2.1.4 | W0TCX8_KLUMD or W0T8F8_KLUMD or W0TBN1_KLUMD | -
acetyl-CoA synthetase (arm) | acetate + ATP + CoA => pmet_r_0112 | cytoplasm | - | W0T8F1_KLUMD or W0TC09_KLUMD | -
acetyl-CoA synthetase (No1) | pmet_r_0112 + 4.1708e-06 prot_W0T8F1 => acetyl-CoA + AMP + diphosphate | cytoplasm | - | W0T8F1_KLUMD | -
acetyl-CoA synthetase (No2) | pmet_r_0112 + 4.1708e-06 prot_W0TC09 => acetyl-CoA + AMP + diphosphate | cytoplasm | - | W0TC09_KLUMD | -
aldehyde dehydrogenase (indole-3-acetaldehyde, NADP) | H2O + indol-3-ylacetaldehyde + NADP(+) => 2 H+ + indole-3-acetate + NADPH | cytoplasm | 1.2.1.4 | W0TCX8_KLUMD or W0T8F8_KLUMD or W0TBN1_KLUMD | -
aldehyde dehydrogenase (isobutyl alcohol, NAD) (arm) | H+ + isobutyraldehyde + NADH => pmet_r_0182 | cytoplasm | - | W0TFU0_KLUMD or W0TG45_KLUMD or W0TDP8_KLUMD or W0TDP8_KLUMD or W0TG45_KLUMD | -
aldehyde dehydrogenase (isobutyl alcohol, NAD) (No1) | 8.0515e-06 prot_W0TFU0 + pmet_r_0182 => isobutanol + NAD | cytoplasm | - | W0TFU0_KLUMD | -
aldehyde dehydrogenase (isobutyl alcohol, NAD) (No2) | 8.0515e-06 prot_W0TG45 + pmet_r_0182 => isobutanol + NAD | cytoplasm | - | W0TG45_KLUMD | -
aldehyde dehydrogenase (isobutyl alcohol, NAD) (No3) | 8.0515e-06 prot_W0TDP8 + pmet_r_0182 => isobutanol + NAD | cytoplasm | - | W0TDP8_KLUMD | -
3-methyl-2-oxopentanoate decarboxylase | (S)-3-methyl-2-oxopentanoate + H+ => 2-methylbutanal + CO2 | cytoplasm | 4.1.1.-, 4.1.1.1, 4.1.1.43, 4.1.1.74 | W0TEZ4_KLUMD | -
aldehyde dehydrogenase (2-methylbutanol, NADP) | 2-methylbutanal + H+ + NADPH => 2-methylbutanol + NADP(+) | cytoplasm | 1.1.1.-, 1.1.1.2 | W0TGY9_KLUMD or W0T947_KLUMD or W0T633_KLUMD | -
aldehyde dehydrogenase (2-methylbutanol, NAD) (arm) | 2-methylbutanal + H+ + NADH => pmet_r_0166 | cytoplasm | - | W0TFU0_KLUMD or W0TG45_KLUMD or W0TDP8_KLUMD or W0TDP8_KLUMD or W0TG45_KLUMD | -
aldehyde dehydrogenase (2-methylbutanol, NAD) (No1) | pmet_r_0166 + 8.0515e-06 prot_W0TFU0 => 2-methylbutanol + NAD | cytoplasm | - | W0TFU0_KLUMD | -
aldehyde dehydrogenase (2-methylbutanol, NAD) (No2) | pmet_r_0166 + 8.0515e-06 prot_W0TG45 => 2-methylbutanol + NAD | cytoplasm | - | W0TG45_KLUMD | -
aldehyde dehydrogenase (2-methylbutanol, NAD) (No3) | pmet_r_0166 + 8.0515e-06 prot_W0TDP8 => 2-methylbutanol + NAD | cytoplasm | - | W0TDP8_KLUMD | -
4-methyl-2-oxopentanoate decarboxylase | 4-methyl-2-oxopentanoate + H+ => 3-methylbutanal + CO2 | cytoplasm | 4.1.1.- | W0TEZ4_KLUMD | -
aldehyde dehydrogenase (isoamyl alcohol, NADP) | 3-methylbutanal + H+ + NADPH => isoamylol + NADP(+) | cytoplasm | 1.1.1.2 | W0TGY9_KLUMD | -
aldehyde dehydrogenase (isoamyl alcohol, NAD) (arm) | 3-methylbutanal + H+ + NADH => pmet_r_0179 | cytoplasm | - | W0TFU0_KLUMD or W0TG45_KLUMD or W0TDP8_KLUMD or W0TDP8_KLUMD or W0TG45_KLUMD | -
aldehyde dehydrogenase (isoamyl alcohol, NAD) (No1) | 8.0515e-06 prot_W0TFU0 + pmet_r_0179 => isoamylol + NAD | cytoplasm | - | W0TFU0_KLUMD | -
aldehyde dehydrogenase (isoamyl alcohol, NAD) (No2) | 8.0515e-06 prot_W0TG45 + pmet_r_0179 => isoamylol + NAD | cytoplasm | - | W0TG45_KLUMD | -
aldehyde dehydrogenase (isoamyl alcohol, NAD) (No3) | 8.0515e-06 prot_W0TDP8 + pmet_r_0179 => isoamylol + NAD | cytoplasm | - | W0TDP8_KLUMD | -
mitochondrial alcohol dehydrogenase | acetaldehyde + H+ + NADH => ethanol + NAD | mitochondrion | 1.1.1.1 | W0TG45_KLUMD or W0TDP8_KLUMD or W0TDP8_KLUMD or W0TG45_KLUMD | -
aldehyde dehydrogenase (2-methylbutanol, NAD) | 2-methylbutanal + H+ + NADH => 2-methylbutanol + NAD | mitochondrion | 1.1.1.1 | W0TG45_KLUMD or W0TDP8_KLUMD or W0TDP8_KLUMD or W0TG45_KLUMD | -
aldehyde dehydrogenase (2-phenylethanol, NAD) | H+ + NADH + phenylacetaldehyde => 2-phenylethanol + NAD | mitochondrion | 1.1.1.1 | W0TG45_KLUMD or W0TDP8_KLUMD or W0TDP8_KLUMD or W0TG45_KLUMD | -
aldehyde dehydrogenase (2-phenylethanol, NADP) | H+ + NADPH + phenylacetaldehyde => 2-phenylethanol + NADP(+) | cytoplasm | 1.1.1.2 | W0TGY9_KLUMD | -
aldehyde dehydrogenase (3-aminopropanal, NAD) | 3-aminopropanal + H2O + NAD => beta-alanine + 2 H+ + NADH | cytoplasm | 1.2.1.3 | W0T8I5_KLUMD or W0T710_KLUMD or W0T6S7_KLUMD | -
aldehyde dehydrogenase (acetylaldehyde, NAD) | acetaldehyde + H2O + NAD => acetate + 2 H+ + NADH | mitochondrion | 1.2.1.5 | W0TCX8_KLUMD or W0T8F8_KLUMD or W0TBN1_KLUMD | -
acetyl-CoA synthetase (arm) | acetate + ATP + CoA => pmet_r_0113 | mitochondrion | - | W0T8F1_KLUMD or W0TC09_KLUMD | -
acetyl-CoA synthetase (No1) | 4.1708e-06 prot_W0T8F1 [cytoplasm] + pmet_r_0113 [mitochondrion] => acetyl-CoA [mitochondrion] + AMP [mitochondrion] + diphosphate [mitochondrion] | several | - | W0T8F1_KLUMD | -
acetyl-CoA synthetase (No2) | 4.1708e-06 prot_W0TC09 [cytoplasm] + pmet_r_0113 [mitochondrion] => acetyl-CoA [mitochondrion] + AMP [mitochondrion] + diphosphate [mitochondrion] | several | - | W0TC09_KLUMD | -
aldehyde dehydrogenase (acetylaldehyde, NADP) | acetaldehyde + H2O + NADP(+) => acetate + 2 H+ + NADPH | mitochondrion | 1.2.1.5 | W0TCX8_KLUMD or W0T8F8_KLUMD or W0TBN1_KLUMD | -
aldehyde dehydrogenase (indole-3-acetaldehyde, NAD) | H2O + indol-3-ylacetaldehyde + NAD => 2 H+ + indole-3-acetate + NADH | mitochondrion | 1.2.1.5 | W0TCX8_KLUMD or W0T8F8_KLUMD or W0TBN1_KLUMD | -
aldehyde dehydrogenase (indole-3-acetaldehyde, NADP) | H2O + indol-3-ylacetaldehyde + NADP(+) => 2 H+ + indole-3-acetate + NADPH | mitochondrion | 1.2.1.5 | W0TCX8_KLUMD or W0T8F8_KLUMD or W0TBN1_KLUMD | -
aldehyde dehydrogenase (isoamyl alcohol, NAD) | 3-methylbutanal + H+ + NADH => isoamylol + NAD | mitochondrion | 1.1.1.1 | W0TG45_KLUMD or W0TDP8_KLUMD or W0TDP8_KLUMD or W0TG45_KLUMD | -
aldehyde dehydrogenase (isobutyl alcohol, NAD) | H+ + isobutyraldehyde + NADH => isobutanol + NAD | mitochondrion | 1.1.1.1 | W0TG45_KLUMD or W0TDP8_KLUMD or W0TDP8_KLUMD or W0TG45_KLUMD | -
aldehyde dehydrogenase (phenylacetaldehyde, NAD) | H2O + NAD + phenylacetaldehyde => 2 H+ + NADH + phenylacetic acid | cytoplasm | 1.2.1.3 | W0T8I5_KLUMD or W0T6S7_KLUMD | -
aldehyde dehydrogenase (tryptophol, NAD) | H+ + indol-3-ylacetaldehyde + NADH => NAD + tryptophol | mitochondrion | 1.1.1.1 | W0TG45_KLUMD or W0TDP8_KLUMD or W0TDP8_KLUMD or W0TG45_KLUMD | -
Aminobutyraldehyde dehydrogenase | 4-aminobutanal + H2O + NAD => gamma-aminobutyrate + 2 H+ + NADH | mitochondrion | 1.2.1.5 | W0TCX8_KLUMD or W0T8F8_KLUMD or W0TBN1_KLUMD | -
indole-3-pyruvate decarboxylase | H+ + indole-3-pyruvate => CO2 + indol-3-ylacetaldehyde | cytoplasm | 4.1.1.-, 4.1.1.1, 4.1.1.43, 4.1.1.74 | W0TEZ4_KLUMD | -
aldehyde dehydrogenase (tryptophol, NAD) (arm) | H+ + indol-3-ylacetaldehyde + NADH => pmet_r_0186 | cytoplasm | - | W0TFU0_KLUMD or W0TG45_KLUMD or W0TDP8_KLUMD or W0TDP8_KLUMD or W0TG45_KLUMD | -
aldehyde dehydrogenase (tryptophol, NAD) (No1) | 8.0515e-06 prot_W0TFU0 + pmet_r_0186 => NAD + tryptophol | cytoplasm | - | W0TFU0_KLUMD | -
aldehyde dehydrogenase (tryptophol, NAD) (No2) | 8.0515e-06 prot_W0TG45 + pmet_r_0186 => NAD + tryptophol | cytoplasm | - | W0TG45_KLUMD | -
aldehyde dehydrogenase (tryptophol, NAD) (No3) | 8.0515e-06 prot_W0TDP8 + pmet_r_0186 => NAD + tryptophol | cytoplasm | - | W0TDP8_KLUMD | -
phosphoenolpyruvate carboxykinase | ATP + oxaloacetate => ADP + CO2 + phosphoenolpyruvate | cytoplasm | 4.1.1.49 | W0TD31_KLUMD | -
enolase (reversible) | H2O + phosphoenolpyruvate => 2-phospho-D-glyceric acid | cytoplasm | 4.2.1.11 | W0T7K9_KLUMD | -
enolase | 2-phospho-D-glyceric acid => H2O + phosphoenolpyruvate | cytoplasm | 4.2.1.11 | W0T7K9_KLUMD | -
pyruvate kinase (No1) | ADP + H+ + phosphoenolpyruvate + 1.1973e-06 prot_W0TDT2 => ATP + pyruvate | cytoplasm | - | W0TDT2_KLUMD | -
pyruvate decarboxylase | H+ + pyruvate => acetaldehyde + CO2 | cytoplasm | 4.1.1.-, 4.1.1.1, 4.1.1.43, 4.1.1.74 | W0TEZ4_KLUMD | -
acetaldehyde condensation | 2 acetaldehyde => (R)-acetoin | cytoplasm | 4.1.1.-, 4.1.1.1, 4.1.1.43, 4.1.1.74 | W0TEZ4_KLUMD | -
pyruvate decarboxylase (acetoin-forming) | acetaldehyde + H+ + pyruvate => (R)-acetoin + CO2 | cytoplasm | 4.1.1.-, 4.1.1.1, 4.1.1.43, 4.1.1.74 | W0TEZ4_KLUMD | -
alcohol dehydrogenase, (acetaldehyde to ethanol) | acetaldehyde + H+ + NADH => ethanol + NAD | cytoplasm | 1.1.1.1 | W0TG45_KLUMD or W0TDP8_KLUMD or W0TDP8_KLUMD or W0TG45_KLUMD | -
alcohol dehydrogenase (ethanol to acetaldehyde) | ethanol + NAD => acetaldehyde + H+ + NADH | cytoplasm | 1.1.1.1 | W0TG45_KLUMD or W0TDP8_KLUMD or W0TDP8_KLUMD or W0TG45_KLUMD | -
acetaldehyde dehydrogenase | acetaldehyde + H2O + NAD => acetate + H+ + NADH | cytoplasm | 1.2.1.3 | W0T8I5_KLUMD or W0T710_KLUMD or W0TCX8_KLUMD or W0T6S7_KLUMD or W0T8F8_KLUMD or W0TBN1_KLUMD | -
phosphoglycerate mutase (reversible) (arm) | 2-phospho-D-glyceric acid => pmet_r_0893_REV | cytoplasm | - | W0T550_KLUMD or W0T6W1_KLUMD | -
phosphoglycerate mutase (reversible) (No1) | 5.2411e-07 prot_W0T550 + pmet_r_0893_REV => 3-phosphonato-D-glycerate(3-) | cytoplasm | - | W0T550_KLUMD | -
phosphoglycerate mutase (arm) | 3-phosphonato-D-glycerate(3-) => pmet_r_0893 | cytoplasm | - | W0T550_KLUMD or W0T6W1_KLUMD | -
phosphoglycerate mutase (No1) | pmet_r_0893 + 5.2411e-07 prot_W0T550 => 2-phospho-D-glyceric acid | cytoplasm | - | W0T550_KLUMD | -
phosphoglycerate mutase (No2) | 5.2411e-07 prot_W0T6W1 + pmet_r_0893 => 2-phospho-D-glyceric acid | cytoplasm | - | W0T6W1_KLUMD | -
phosphoglycerate kinase (reversible) (No1) | 3-phosphonato-D-glycerate(3-) + ATP + 7.8468e-07 prot_W0T3H5 => 1,3-bisphospho-D-glycerate + ADP | cytoplasm | - | W0T3H5_KLUMD | -
diphosphoglyceromutase (No1) | 1,3-bisphospho-D-glycerate + 5.2411e-07 prot_W0T6W1 => 2,3-bisphospho-D-glyceric acid + H+ | cytoplasm | - | W0T6W1_KLUMD | -
diphosphoglyceromutase (reversible) (No1) | 2,3-bisphospho-D-glyceric acid + H+ + 5.2411e-07 prot_W0T6W1 => 1,3-bisphospho-D-glycerate | cytoplasm | - | W0T6W1_KLUMD | -
phosphoglycerate kinase (No1) | 1,3-bisphospho-D-glycerate + ADP + 2.8842e-07 prot_W0T3H5 => 3-phosphonato-D-glycerate(3-) + ATP | cytoplasm | - | W0T3H5_KLUMD | -
glyceraldehyde-3-phosphate dehydrogenase (reversible) (No1) | 1,3-bisphospho-D-glycerate + H+ + NADH + 3.7742e-06 prot_W0TG93 => glyceraldehyde 3-phosphate + NAD + phosphate | cytoplasm | - | W0TG93_KLUMD | -
glyceraldehyde-3-phosphate dehydrogenase (No1) | glyceraldehyde 3-phosphate + NAD + phosphate + 9.5785e-06 prot_W0TG93 => 1,3-bisphospho-D-glycerate + H+ + NADH | cytoplasm | - | W0TG93_KLUMD | -
fructose-bisphosphate aldolase (reversible) (No1) | dihydroxyacetone phosphate + glyceraldehyde 3-phosphate + 0.13889 prot_W0T9W3 => D-fructose 1,6-bisphosphate | cytoplasm | - | W0T9W3_KLUMD | -
fructose-bisphosphatase | D-fructose 1,6-bisphosphate + H2O => D-fructose 6-phosphate + phosphate | cytoplasm | 3.1.3.11 | W0TF96_KLUMD | -
phosphofructokinase (arm) | ATP + D-fructose 6-phosphate => pmet_r_0886 | cytoplasm | - | W0T4J4_KLUMD or W0TDM8_KLUMD | -
phosphofructokinase (No1) | pmet_r_0886 + 7.7809e-07 prot_W0T4J4 => ADP + D-fructose 1,6-bisphosphate + H+ | cytoplasm | - | W0T4J4_KLUMD | -
fructose-bisphosphate aldolase (No1) | D-fructose 1,6-bisphosphate + 4.3066e-06 prot_W0T9W3 => dihydroxyacetone phosphate + glyceraldehyde 3-phosphate | cytoplasm | - | W0T9W3_KLUMD | -
triose-phosphate isomerase (No1) | dihydroxyacetone phosphate + 5.5556e-07 prot_W0TDE9 => glyceraldehyde 3-phosphate | cytoplasm | - | W0TDE9_KLUMD | -
triose-phosphate isomerase (reversible) (No1) | glyceraldehyde 3-phosphate + 1.6633e-08 prot_W0TDE9 => dihydroxyacetone phosphate | cytoplasm | - | W0TDE9_KLUMD | -
D-fructose 1-phosphate D-glyceraldehyde-3-phosphate-lyase (reversible) (No1) | D-glyceraldehyde + dihydroxyacetone phosphate + 0.13889 prot_W0T9W3 => D-fructose 1-phosphate | cytoplasm | - | W0T9W3_KLUMD | -
D-fructose 1-phosphate D-glyceraldehyde-3-phosphate-lyase (No1) | D-fructose 1-phosphate + 4.5687e-05 prot_W0T9W3 => D-glyceraldehyde + dihydroxyacetone phosphate | cytoplasm | - | W0T9W3_KLUMD | -
sedoheptulose 1,7-bisphosphate D-glyceraldehyde-3-phosphate-lyase (reversible) (No1) | D-erythrose 4-phosphate + dihydroxyacetone phosphate + 0.13889 prot_W0T9W3 => sedoheptulose 1,7-bisphosphate | cytoplasm | - | W0T9W3_KLUMD | -
sedoheptulose bisphosphatase | sedoheptulose 1,7-bisphosphate => phosphate + sedoheptulose 7-phosphate | cytoplasm | 3.1.3.37 | W0TD95_KLUMD | -
phosphofructokinase (s7p) (arm) | ATP + sedoheptulose 7-phosphate => pmet_r_0887 | cytoplasm | - | W0T4J4_KLUMD or W0TDM8_KLUMD | -
phosphofructokinase (s7p) (No1) | 7.7809e-07 prot_W0T4J4 + pmet_r_0887 => ADP + H+ + sedoheptulose 1,7-bisphosphate | cytoplasm | - | W0T4J4_KLUMD | -
sedoheptulose 1,7-bisphosphate D-glyceraldehyde-3-phosphate-lyase (No1) | sedoheptulose 1,7-bisphosphate + 0.092593 prot_W0T9W3 => D-erythrose 4-phosphate + dihydroxyacetone phosphate | cytoplasm | - | W0T9W3_KLUMD | -
phosphofructokinase (s7p) (No2) | 7.7809e-07 prot_W0TDM8 + pmet_r_0887 => ADP + H+ + sedoheptulose 1,7-bisphosphate | cytoplasm | - | W0TDM8_KLUMD | -
phosphofructokinase (No2) | pmet_r_0886 + 7.7809e-07 prot_W0TDM8 => ADP + D-fructose 1,6-bisphosphate + H+ | cytoplasm | - | W0TDM8_KLUMD | -
glucose-6-phosphate isomerase (reversible) (No1) | D-fructose 6-phosphate + 4.2735e-07 prot_W0T4R5 => D-glucose 6-phosphate | cytoplasm | - | W0T4R5_KLUMD | -
phosphoglucomutase | D-glucose 6-phosphate => D-glucose 1-phosphate | cytoplasm | 5.4.2.2 | W0TBD3_KLUMD | -
phosphoglucomutase (reversible) | D-glucose 1-phosphate => D-glucose 6-phosphate | cytoplasm | 5.4.2.2 | W0TBD3_KLUMD | -
glucose-6-phosphate isomerase (No1) | D-glucose 6-phosphate + 2.7778e-07 prot_W0T4R5 => D-fructose 6-phosphate | cytoplasm | - | W0T4R5_KLUMD | -
phosphoglycerate mutase (reversible) (No2) | 5.2411e-07 prot_W0T6W1 + pmet_r_0893_REV => 3-phosphonato-D-glycerate(3-) | cytoplasm | - | W0T6W1_KLUMD | -
acetyl-CoA synthetase nuclear (arm) | acetate + ATP + CoA => pmet_r_0114 | nucleus | - | W0T8F1_KLUMD or W0TC09_KLUMD | -
acetyl-CoA synthetase nuclear (No1) | 4.1708e-06 prot_W0T8F1 [cytoplasm] + pmet_r_0114 [nucleus] => acetyl-CoA [nucleus] + AMP [nucleus] + diphosphate [nucleus] | several | - | W0T8F1_KLUMD | -
acetyl-CoA synthetase nuclear (No2) | 4.1708e-06 prot_W0TC09 [cytoplasm] + pmet_r_0114 [nucleus] => acetyl-CoA [nucleus] + AMP [nucleus] + diphosphate [nucleus] | several | - | W0TC09_KLUMD | -
aldehyde dehydrogenase (2-phenylethanol, NAD) (arm) | H+ + NADH + phenylacetaldehyde => pmet_r_0169 | cytoplasm | - | W0TFU0_KLUMD or W0TG45_KLUMD or W0TDP8_KLUMD or W0TDP8_KLUMD or W0TG45_KLUMD | -
aldehyde dehydrogenase (2-phenylethanol, NAD) (No1) | 8.0515e-06 prot_W0TFU0 + pmet_r_0169 => 2-phenylethanol + NAD | cytoplasm | - | W0TFU0_KLUMD | -
aldehyde dehydrogenase (2-phenylethanol, NAD) (No2) | 8.0515e-06 prot_W0TG45 + pmet_r_0169 => 2-phenylethanol + NAD | cytoplasm | - | W0TG45_KLUMD | -
aldehyde dehydrogenase (2-phenylethanol, NAD) (No3) | 8.0515e-06 prot_W0TDP8 + pmet_r_0169 => 2-phenylethanol + NAD | cytoplasm | - | W0TDP8_KLUMD | -
formaldehyde dehydrogenase (No1) | formaldehyde + glutathione + NAD + 3.1458e-06 prot_W0TFU0 => H+ + NADH + S-formylglutathione | cytoplasm | - | W0TFU0_KLUMD | -
glycine cleavage system (No1) | L-glycine [mitochondrion] + NAD [mitochondrion] + THF [mitochondrion] + 3.0899e-07 prot_W0TBW1 [cytoplasm] + 3.0899e-07 prot_W0TCR3 [cytoplasm] + 3.0899e-07 prot_W0TD64 [cytoplasm] + 3.0899e-07 prot_W0TFW6 [cytoplasm] => 5,10-methylenetetrahydrofolate [mitochondrion] + ammonium [mitochondrion] + CO2 [mitochondrion] + NADH [mitochondrion] | several | - | W0TCR3_KLUMD and W0TBW1_KLUMD and W0TFW6_KLUMD and W0TD64_KLUMD | -
hexokinase (D-fructose:ATP) (No1) | ATP + D-fructose + 4.9781e-06 prot_W0TF55 => ADP + D-fructose 6-phosphate + H+ | cytoplasm | - | W0TF55_KLUMD | -
hexokinase (D-glucose:ATP) (arm) | ATP + D-glucose => pmet_r_0534 | cytoplasm | - | W0T3P9_KLUMD or W0TF55_KLUMD | -
hexokinase (D-glucose:ATP) (No1) | pmet_r_0534 + 4.9781e-06 prot_W0T3P9 => ADP + D-glucose 6-phosphate + H+ | cytoplasm | - | W0T3P9_KLUMD | -
hexokinase (D-glucose:ATP) (No2) | 4.9781e-06 prot_W0TF55 + pmet_r_0534 => ADP + D-glucose 6-phosphate + H+ | cytoplasm | - | W0TF55_KLUMD | -
hexokinase (D-mannose:ATP) (No1) | ATP + D-mannose + 4.9781e-06 prot_W0TF55 => ADP + D-mannose 6-phosphate + H+ | cytoplasm | - | W0TF55_KLUMD | -
pyruvate dehydrogenase (No1) | CoA [mitochondrion] + NAD [mitochondrion] + pyruvate [mitochondrion] + 3.9739e-06 prot_W0TFW6 [cytoplasm] + 3.9739e-06 prot_W0T5D1 [cytoplasm] + 3.9739e-06 prot_W0T7E5 [cytoplasm] + 3.9739e-06 prot_W0TER0 [cytoplasm] => acetyl-CoA [mitochondrion] + CO2 [mitochondrion] + NADH [mitochondrion] | several | - | W0T7E5_KLUMD and W0T5D1_KLUMD and W0TFW6_KLUMD and W0TER0_KLUMD | -
tetrahydrofolate aminomethyltransferase (No1) | 5,10-methenyl-THF [mitochondrion] + H2O [mitochondrion] + 3.0899e-07 prot_W0TBW1 [cytoplasm] + 3.0899e-07 prot_W0TCR3 [cytoplasm] + 3.0899e-07 prot_W0TD64 [cytoplasm] + 3.0899e-07 prot_W0TFW6 [cytoplasm] => 5-formyltetrahydrofolic acid [mitochondrion] + H+ [mitochondrion] | several | - | W0TCR3_KLUMD and W0TBW1_KLUMD and W0TFW6_KLUMD and W0TD64_KLUMD | -
phosphopentomutase | alpha-D-ribose 1-phosphate(2-) => ribose-5-phosphate | cytoplasm | 5.4.2.2, 5.4.2.7 | W0TBD3_KLUMD or W0TFF9_KLUMD | -
phosphopentomutase (reversible) | ribose-5-phosphate => alpha-D-ribose 1-phosphate(2-) | cytoplasm | 5.4.2.2, 5.4.2.7 | W0TBD3_KLUMD or W0TFF9_KLUMD | -
UDPglucose 4-epimerase | UDP-D-glucose => UDP-D-galactose | cytoplasm | 5.1.3.2, 5.1.3.3 | W0T5V9_KLUMD | -
UDPglucose 4-epimerase (reversible) | UDP-D-galactose => UDP-D-glucose | cytoplasm | 5.1.3.2, 5.1.3.3 | W0T5V9_KLUMD | -
glycine-cleavage complex (lipoamide) (No1) | H+ [mitochondrion] + L-glycine [mitochondrion] + lipoamide [mitochondrion] + 4.2801e-07 prot_W0TBW1 [cytoplasm] + 4.2801e-07 prot_W0TCR3 [cytoplasm] + 4.2801e-07 prot_W0TD64 [cytoplasm] + 4.2801e-07 prot_W0TFW6 [cytoplasm] => CO2 [mitochondrion] + S(8)-aminomethyldihydrolipoamide [mitochondrion] | several | - | W0TCR3_KLUMD and W0TBW1_KLUMD and W0TFW6_KLUMD and W0TD64_KLUMD | -
glycine-cleavage system (lipoamide) (No1) | S(8)-aminomethyldihydrolipoamide [mitochondrion] + THF [mitochondrion] + 3.0899e-07 prot_W0TBW1 [cytoplasm] + 3.0899e-07 prot_W0TCR3 [cytoplasm] + 3.0899e-07 prot_W0TD64 [cytoplasm] + 3.0899e-07 prot_W0TFW6 [cytoplasm] => 5,10-methylenetetrahydrofolate [mitochondrion] + ammonium [mitochondrion] + dihydrolipoamide [mitochondrion] | several | - | W0TCR3_KLUMD and W0TBW1_KLUMD and W0TFW6_KLUMD and W0TD64_KLUMD | -
glycine-cleavage complex (lipoamide) (arm) | dihydrolipoamide + NAD => pmet_r_0505 | mitochondrion | - | (W0TCR3_KLUMD and W0TBW1_KLUMD and W0TFW6_KLUMD and W0TD64_KLUMD) or (W0TBX1_KLUMD and W0TFW6_KLUMD and W0TDY2_KLUMD) | -
glycine-cleavage complex (lipoamide) (No1) | 3.0899e-07 prot_W0TBW1 [cytoplasm] + 3.0899e-07 prot_W0TCR3 [cytoplasm] + 3.0899e-07 prot_W0TD64 [cytoplasm] + 3.0899e-07 prot_W0TFW6 [cytoplasm] + pmet_r_0505 [mitochondrion] => H+ [mitochondrion] + lipoamide [mitochondrion] + NADH [mitochondrion] | several | - | W0TCR3_KLUMD and W0TBW1_KLUMD and W0TFW6_KLUMD and W0TD64_KLUMD | -
oxoglutarate dehydrogenase (lipoamide) (No1) | 2-oxoglutarate [mitochondrion] + H+ [mitochondrion] + lipoamide [mitochondrion] + 4.2801e-07 prot_W0TFW6 [cytoplasm] + 4.2801e-07 prot_W0TBX1 [cytoplasm] + 4.2801e-07 prot_W0TDY2 [cytoplasm] => CO2 [mitochondrion] + S(8)-succinyldihydrolipoamide [mitochondrion] | several | - | W0TBX1_KLUMD and W0TFW6_KLUMD and W0TDY2_KLUMD | -
oxoglutarate dehydrogenase (dihydrolipoamide S-succinyltransferase) (No1) | CoA [mitochondrion] + S(8)-succinyldihydrolipoamide [mitochondrion] + 3.0899e-07 prot_W0TFW6 [cytoplasm] + 3.0899e-07 prot_W0TBX1 [cytoplasm] + 3.0899e-07 prot_W0TDY2 [cytoplasm] => dihydrolipoamide [mitochondrion] + succinyl-CoA [mitochondrion] | several | - | W0TBX1_KLUMD and W0TFW6_KLUMD and W0TDY2_KLUMD | -
glycine-cleavage complex (lipoamide) (No2) | 3.0899e-07 prot_W0TFW6 [cytoplasm] + pmet_r_0505 [mitochondrion] + 3.0899e-07 prot_W0TBX1 [cytoplasm] + 3.0899e-07 prot_W0TDY2 [cytoplasm] => H+ [mitochondrion] + lipoamide [mitochondrion] + NADH [mitochondrion] | several | - | W0TBX1_KLUMD and W0TFW6_KLUMD and W0TDY2_KLUMD | -
glycine-cleavage complex (lipoylprotein) (No1) | H+ [mitochondrion] + L-glycine [mitochondrion] + lipoylprotein [mitochondrion] + 3.0899e-07 prot_W0TBW1 [cytoplasm] + 3.0899e-07 prot_W0TCR3 [cytoplasm] + 3.0899e-07 prot_W0TD64 [cytoplasm] + 3.0899e-07 prot_W0TFW6 [cytoplasm] => CO2 [mitochondrion] + S(8)-aminomethyldihydrolipoylprotein [mitochondrion] | several | - | W0TCR3_KLUMD and W0TBW1_KLUMD and W0TFW6_KLUMD and W0TD64_KLUMD | -
glycine-cleavage complex (lipoylprotein) (No1) | S(8)-aminomethyldihydrolipoylprotein [mitochondrion] + THF [mitochondrion] + 3.0899e-07 prot_W0TBW1 [cytoplasm] + 3.0899e-07 prot_W0TCR3 [cytoplasm] + 3.0899e-07 prot_W0TD64 [cytoplasm] + 3.0899e-07 prot_W0TFW6 [cytoplasm] => 5,10-methylenetetrahydrofolate [mitochondrion] + ammonium [mitochondrion] + dihydrolipoylprotein [mitochondrion] | several | - | W0TCR3_KLUMD and W0TBW1_KLUMD and W0TFW6_KLUMD and W0TD64_KLUMD | -
glycine-cleavage complex (lipoylprotein) (No1) | dihydrolipoylprotein [mitochondrion] + NAD [mitochondrion] + 3.0899e-07 prot_W0TBW1 [cytoplasm] + 3.0899e-07 prot_W0TCR3 [cytoplasm] + 3.0899e-07 prot_W0TD64 [cytoplasm] + 3.0899e-07 prot_W0TFW6 [cytoplasm] => H+ [mitochondrion] + lipoylprotein [mitochondrion] + NADH [mitochondrion] | several | - | W0TCR3_KLUMD and W0TBW1_KLUMD and W0TFW6_KLUMD and W0TD64_KLUMD | -

Genes: W0TEZ4_KLUMD, W0TG45_KLUMD, W0TDP8_KLUMD, W0TGY9_KLUMD, W0T947_KLUMD, W0T633_KLUMD, W0T8I5_KLUMD, W0T710_KLUMD, W0T6S7_KLUMD, W0TCX8_KLUMD, W0T8F8_KLUMD, W0TBN1_KLUMD, W0T7K9_KLUMD, W0TF96_KLUMD, W0TD31_KLUMD, W0TBD3_KLUMD, W0TFF9_KLUMD, W0T5V9_KLUMD, W0TD95_KLUMD, W0T8F1_KLUMD, W0TC09_KLUMD, W0TFU0_KLUMD, W0T9W3_KLUMD, W0T6W1_KLUMD, W0T4R5_KLUMD, W0TG93_KLUMD, W0TCR3_KLUMD, W0TBW1_KLUMD, W0TFW6_KLUMD, W0TD64_KLUMD, W0TBX1_KLUMD, W0TDY2_KLUMD, W0TF55_KLUMD, W0T3P9_KLUMD, W0T4J4_KLUMD, W0TDM8_KLUMD, W0T3H5_KLUMD, W0T550_KLUMD, W0T7E5_KLUMD, W0T5D1_KLUMD, W0TER0_KLUMD, W0TDT2_KLUMD, W0TDE9_KLUMD